A KEGG organism pathway
Organism: Saccharibacillus brassicae (Prokaryotes > Bacteria > Bacilli > Saccharibacillus)
Genes are placed on KEGG's reference pathway by orthology. The organism may not use every step.

## Reaction sequence 1
1) D-Glucose 1-phosphate => dTDP-glucose. dTTP + D-Glucose 1-phosphate <=> Diphosphate + dTDP-glucose (R02328, EC 2.7.7.24). Catalysed by glucose-1-phosphate thymidylyltransferase: FFV09_07990.
2) dTDP-glucose => dTDP-4-oxo-6-deoxy-D-glucose. dTDP-glucose <=> dTDP-4-oxo-6-deoxy-D-glucose + H2O (R06513, EC 4.2.1.46). Catalysed by dTDP-glucose 4,6-dehydratase: rfbB (FFV09_07980).
3) dTDP-4-oxo-6-deoxy-D-glucose <=> dTDP-4-dehydro-beta-L-rhamnose (R06514, EC 5.1.3.13). Catalysed by dTDP-4-dehydrorhamnose 3,5-epimerase: rfbC (FFV09_07985).
4) dTDP-4-dehydro-beta-L-rhamnose => dTDP-L-rhamnose. dTDP-L-rhamnose + NADP+ <=> dTDP-4-dehydro-beta-L-rhamnose + NADPH + H+ (R02777, EC 1.1.1.133). Catalysed by dTDP-4-dehydrorhamnose reductase: rfbD (FFV09_07975).

## Further reactions
- UDP-glucose => UDP-glucuronate. UDP-glucose + H2O + 2 NAD+ <=> UDP-glucuronate + 2 NADH + 2 H+ (R00286, EC 1.1.1.22). Catalysed by UDPglucose 6-dehydrogenase: FFV09_20115.
- UDP-N-acetyl-alpha-D-glucosamine <=> UDP-N-acetyl-D-mannosamine (R00420, EC 5.1.3.14). Catalysed by UDP-N-acetylglucosamine 2-epimerase (non-hydrolysing): FFV09_08515.
- D-Mannose 1-phosphate <=> GDP-mannose. GTP + D-Mannose 1-phosphate <=> Diphosphate + GDP-mannose (R00885, EC 2.7.7.13). Catalysed by mannose-1-phosphate guanylyltransferase: FFV09_20145.
- D-Glucose 1-phosphate <=> UDP-glucose. UTP + D-Glucose 1-phosphate <=> Diphosphate + UDP-glucose (R00289, EC 2.7.7.9). Catalysed by UTP--glucose-1-phosphate uridylyltransferase: galU (FFV09_07950), galU (FFV09_20140).
- N-Acetyl-alpha-D-glucosamine 1-phosphate => UDP-N-acetyl-alpha-D-glucosamine. UTP + N-Acetyl-alpha-D-glucosamine 1-phosphate <=> Diphosphate + UDP-N-acetyl-alpha-D-glucosamine (R00416, EC 2.7.7.23). Catalysed by bifunctional UDP-N-acetylglucosamine pyrophosphorylase / glucosamine-1-phosphate N-acetyltransferase: glmU (FFV09_10790).

This pathway is O-Antigen nucleotide sugar biosynthesis - Saccharibacillus brassicae.
KEGG pathway saca00541
Class: Metabolism > Glycan biosynthesis and metabolism

## Modules complete in this genome
- dTDP-L-Rha biosynthesis, Glc-1P => dTDP-L-Rha (M00793)
